MapMan bin: External stimuli response > light > UV-A/blue light > phototropin-mediated photoperception
Species: Brachypodium distachyon
Database: MapMan bin assignment (PLAZA 5.0)
Identifier: 26.1.2.2
Parent bin: External stimuli response > light > UV-A/blue light
Child terms with annotated genes: External stimuli response > light > UV-A/blue light > phototropin-mediated photoperception > phototropin photoreceptor (2); External stimuli response > light > UV-A/blue light > phototropin-mediated photoperception > regulator kinase (BLUS) (1); External stimuli response > light > UV-A/blue light > phototropin-mediated photoperception > phototropin signalling factor (PKS) (3)

External stimuli response > light > UV-A/blue light > phototropin-mediated photoperception > phototropin photoreceptor (2):
LOC100842084, LOC100844338

External stimuli response > light > UV-A/blue light > phototropin-mediated photoperception > regulator kinase (BLUS) (1):
- LOC100836354 (serine/threonine-protein kinase BLUS1)

External stimuli response > light > UV-A/blue light > phototropin-mediated photoperception > phototropin signalling factor (PKS) (3):
LOC100827366 LOC100841574 LOC104583635
